[NiFe] hydrogenase maturation in Butyrivibrio proteoclasticus B316

Class: Protein modification. Proteins placed by automatic annotation (unreviewed entries).

Member. Genes: hypF (bpr_I1410, E0RUV6)
  C-terminal L-cysteinyl-[HypE protein] + carbamoyl phosphate + ATP + H2O = C-terminal S-carboxamide-L-cysteinyl-[HypE protein] + AMP + phosphate + diphosphate + H(+) [RHEA:55636]
